Organism: Lotus japonicus
Source: MapMan bin assignment (MapMan store resource 543)

Genes assigned to this bin (1):
- lotjagi2g1v0251300

MapMan bin: Redox homeostasis > thiol-based redox regulation > thioredoxin reductase activities > ferredoxin-dependent thioredoxin reductase (FTR) complex > subunit beta
Identifier: 10.4.1.2.2
Parent bin: Redox homeostasis > thiol-based redox regulation > thioredoxin reductase activities > ferredoxin-dependent thioredoxin reductase (FTR) complex
